Bile acid biosynthesis in Ptilorrhoa leucosticta

Class: Lipid metabolism. Proteins placed by automatic annotation (unreviewed entries).

Other members. Genes: Cyp7a1 (PTILEU_R05173, A0A7K8M0K4)
